Organism: Facklamia hominis CCUG 36813. Proteins placed by automatic annotation (unreviewed entries).

Sub-pathway: CO(2) and NH(3) from carbamoyl phosphate
Step 1 of 1: carbamate kinase (EC 2.7.2.2). Genes: HMPREF9706_00476 (K1M293)
  hydrogencarbonate + NH4(+) + ATP = carbamoyl phosphate + ADP + H2O + H(+) [RHEA:10152]

Pathway: carbamoyl phosphate degradation (metabolic intermediate metabolism) in Facklamia hominis CCUG 36813.
